Organism: Medicago truncatula
Source: MapMan bin assignment (PLAZA 5.0)

Uroporphyrinogen III decarboxylase (2):
Medtr3g072330, Medtr2g076340

Coproporphyrinogen III oxidase activities (2):
Medtr3g075110, Medtr5g098800

Protoporphyrinogen oxidase (1):
Medtr1g085730

MapMan bin: Coenzyme metabolism > tetrapyrrol biosynthesis > protoporphyrin IX formation
Identifier: 7.12.4
Parent bin: Coenzyme metabolism > tetrapyrrol biosynthesis
Child terms with annotated genes: Coenzyme metabolism > tetrapyrrol biosynthesis > protoporphyrin IX formation > uroporphyrinogen III decarboxylase (2); Coenzyme metabolism > tetrapyrrol biosynthesis > protoporphyrin IX formation > coproporphyrinogen III oxidase activities (2); Coenzyme metabolism > tetrapyrrol biosynthesis > protoporphyrin IX formation > protoporphyrinogen IX oxidase (1)
